One subsystem of Gemmobacter-aquarius (paromita98/RECONSTRUCTION-OF-GENOME-SCALE-METABOLIC-MODEL), a genome-scale metabolic model of Paragemmobacter aquarius: 4 reactions and 1 gene.

reaction | equation | compartment | EC | gene rule | PMID
ATP:sulfate adenylyltransferase | ATP + Sulfate <-> PPi + APS | cytosol | 2.7.7.4 | NZ_CP028918_1_3288138_3289211 | -
ATP:adenylylsulfate 3'-phosphotransferase | ATP + APS -> H+ + ADP + 3-phosphoadenylylsulfate | cytosol | 2.7.1.25 | - | -
ATP:selenate adenylyltransferase | ATP + Selenate -> PPi + H+ + Adenylylselenate | cytosol | 2.7.7.4 | NZ_CP028918_1_3288138_3289211 | -
ATP:adenylylsulfate 3'-phosphotransferase | ATP + Adenylylselenate -> H+ + ADP + 3'-Phosphoadenylylselenate | cytosol | 2.7.1.25 | - | -

Subsystem: sulfate activation for sulfonation